Glycolysis in Aliidongia dinghuensis

Class: Carbohydrate degradation. Proteins placed by automatic annotation (unreviewed entries).

Sub-pathway: D-glyceraldehyde 3-phosphate and glycerone phosphate from D-glucose
Step 2 of 4: glucose-6-phosphate isomerase (EC 5.3.1.9). Genes: pgi (GCM10011611_04570, A0A8J2YQS6)
  alpha-D-glucose 6-phosphate = beta-D-fructose 6-phosphate [RHEA:11816]
Step 4 of 4: fructose-bisphosphate aldolase (EC 4.1.2.13). Genes: fba (GCM10011611_00500, A0A8J2YNZ0)
  beta-D-fructose 1,6-bisphosphate = D-glyceraldehyde 3-phosphate + dihydroxyacetone phosphate [RHEA:14729]

Sub-pathway: D-glyceraldehyde 3-phosphate from glycerone phosphate
Step 1 of 1: triose-phosphate isomerase (EC 5.3.1.1). Genes: tpiA (GCM10011611_21010, A0A8J3E4J9)
  D-glyceraldehyde 3-phosphate = dihydroxyacetone phosphate [RHEA:18585]

Sub-pathway: pyruvate from D-glyceraldehyde 3-phosphate
Step 2 of 5: phosphoglycerate kinase (EC 2.7.2.3). Genes: pgk (GCM10011611_30190, A0A8J2YV36)
  (2R)-3-phosphoglycerate + ATP = (2R)-3-phospho-glyceroyl phosphate + ADP [RHEA:14801]
Step 3 of 5: phosphoglycerate mutase (2,3-diphosphoglycerate-dependent) (EC 5.4.2.11); phosphoglycerate mutase (2,3-diphosphoglycerate-independent) (EC 5.4.2.12). Genes: gpmI (GCM10011611_25650, A0A8J3E279)
  (2R)-2-phosphoglycerate = (2R)-3-phosphoglycerate [RHEA:15901]
Step 4 of 5: phosphopyruvate hydratase (EC 4.2.1.11). Genes: eno (GCM10011611_20960, A0A8J3E323)
  (2R)-2-phosphoglycerate = phosphoenolpyruvate + H2O [RHEA:10164]
Step 5 of 5: pyruvate kinase (EC 2.7.1.40). Genes: GCM10011611_06910 (A0A8J3E362), GCM10011611_32390 (A0A8J3E4G0)
  pyruvate + ATP = phosphoenolpyruvate + ADP + H(+) [RHEA:18157]
